Target: Klc1
Organism: Mus musculus (translated from human by orthology)
Identifier: A0A5F8MPZ2

Regulation collected from pathway and interaction resources:
1. Prkaa2 (5'-AMP-activated protein kinase catalytic subunit alpha-2) acts on Klc1 [dbPTM; PMID 18669648, 20074060]
2. Prkab1 (5'-AMP-activated protein kinase subunit beta-1) acts on Klc1 [dbPTM; PMID 18669648, 20074060]
3. Mapk1 (Mitogen-activated protein kinase 1) inhibits Klc1 [SIGNOR, iPTMnet; PMID 21385839]
4. Mapk3 (Mitogen-activated protein kinase 3) inhibits Klc1 [SIGNOR, iPTMnet; PMID 21385839]
5. Prkaa1 (5'-AMP-activated protein kinase catalytic subunit alpha-1) acts on Klc1 [HPRD, PhosphoSite, iPTMnet, phosphoELM; PMID 20074060]
6. Spag9 (C-Jun-amino-terminal kinase-interacting protein 4) inhibits Klc1 [HPRD, Wang; PMID 15987681]
7. Signalling regulators without a cited paper, each inhibits Klc1: Arf6, Dctn1, Dctn2, Dctn3, Dctn4, Dctn5, Dctn6, Ercc5, Fgf10, Ints12 [Wang]
8. Binding partners, no direction known: App [BioGRID, HPRD; PMID 11144355, 17332754]; Bnip2 [ELM, HuRI, InnateDB; PMID 19861499, 25472445, 25416956]; Klc2 [HINT, HPRD; PMID 26496610, 33961781, 35271311, 17332754]; Lrsam1 [HPRD, SPIKE; PMID 16169070, 16713569]; Mapk8ip1 [CA1, Cui2007, HPRD, InnateDB, Wang; PMID 11238452, 11907332, 12893827, 19491104]; Ywhab [DOMINO, HINT, HPRD, IntAct, SPIKE; PMID 15324660, 17353931, 33961781, 35271311, 36931259, 17145710]; Ywhag [HINT, IntAct, SPIKE; PMID 17353931, 33961781, 35271311, 36931259, 17145710]; Ywhaz [HINT, IntAct, SPIKE; PMID 17353931, 33961781, 35271311, 36931259, 17145710]